# Chromatin organisation > DNA methylation > RNA-independent DNA methylation > ASI1-AIPP1-EDM2 chromatin silencing regulator complex

Organism: Malus domestica
Source: MapMan bin assignment (PLAZA 5.0)

Chromatin organisation > DNA methylation > RNA-independent DNA methylation > ASI1-AIPP1-EDM2 chromatin silencing regulator complex > component ASI1/IBM2 (2):
MD09G1219000, MD15G1099300

Chromatin organisation > DNA methylation > RNA-independent DNA methylation > ASI1-AIPP1-EDM2 chromatin silencing regulator complex > component AIPP1/EDM3 (2):
- MD13G1208600
- MD16G1210800

Chromatin organisation > DNA methylation > RNA-independent DNA methylation > ASI1-AIPP1-EDM2 chromatin silencing regulator complex > component EDM2 (3):
MD03G1191000, MD11G1208000, MD11G1207800

Identifier: 12.5.2.5
Parent bin: Chromatin organisation > DNA methylation > RNA-independent DNA methylation
Child terms with annotated genes: Chromatin organisation > DNA methylation > RNA-independent DNA methylation > ASI1-AIPP1-EDM2 chromatin silencing regulator complex > component ASI1/IBM2 (2); Chromatin organisation > DNA methylation > RNA-independent DNA methylation > ASI1-AIPP1-EDM2 chromatin silencing regulator complex > component AIPP1/EDM3 (2); Chromatin organisation > DNA methylation > RNA-independent DNA methylation > ASI1-AIPP1-EDM2 chromatin silencing regulator complex > component EDM2 (3)
